3-dehydroquinate biosynthesis I

Organism: Kalanchoe fedtschenkoi
Source: KfedtschenkoiCyc enzyme list, placed on PMN pathways by enzyme name (computationally predicted pathway/genome database)

Identifier: PWY-6164
Pathway class: 3-Dehydroquinate Biosynthesis
Part of: chorismate biosynthesis I
Linked pathways: D-erythrose 4-phosphate -> pentose phosphate pathway (non-oxidative branch); 3-dehydroquinate -> chorismate biosynthesis from 3-dehydroquinate; phosphoenolpyruvate -> Glycolysis
Evidence in the reference record: experimental

Summary (from the reference record of this pathway):
Chorismate is an intermediate in the synthesis of three amino acids: L-phenylalanine, L-tyrosine and L-tryptophan. In addition it is a precursor of folic acid, ubiquinone, menaquinone, and enterochelin [PMID 4200844]. Chorismate is synthesized from 3-dehydroquinate, which can be synthesized in different pathways in different organisms. In this pathway, which describes 3-dehydroquinate biosynthesis in bacteria, it is synthesized from the common central metabolism intermediate D-erythrose 4-phosphate in two steps. The pathway describes the first part of the shikimate pathway (see chorismate biosynthesis I), and is found in prokaryotes (mostly bacteria) and several eukaryotes, including ascomycete fungi, apicomplexans, plants and algae [PMID 16963634]. In Escherichia coli, the first reaction in the pathway is catalyzed by three separate enzymes, each of which is subject to feedback inhibition by one of the three amino acids that are synthesized from chorismate - L-phenylalanine, L-tyrosine and L-tryptophan. The enzyme subject to regulation by tryptophan (encoded by aroH) cannot be inhibited more than 60 percent, ensuring that sufficient enzymatic activity is present to permit synthesis of the other four metabolites synthesized from chorismate even in the presence of all three amino acids.

Reaction steps:
1. phosphoenolpyruvate + D-erythrose 4-phosphate + H2O => 3-deoxy-D-arabino-heptulosonate 7-phosphate + phosphate (EC 2.5.1.54; DAHPSYN-RXN)
   enzyme: 3-deoxy-7-phosphoheptulonate synthase, encoded by Kaladp1129s0045, Kaladp0076s0048, Kaladp0076s0033, Kaladp0753s0001, Kaladp0071s0313, Kaladp0045s0021
2. 3-deoxy-D-arabino-heptulosonate 7-phosphate => 3-dehydroquinate + phosphate (EC 4.2.3.4; 3-DEHYDROQUINATE-SYNTHASE-RXN)
   enzyme: 3-dehydroquinate synthase, encoded by Kaladp0030s0072, Kaladp0067s0155

Genes (8): Kaladp1129s0045, Kaladp0076s0048, Kaladp0076s0033, Kaladp0753s0001, Kaladp0071s0313, Kaladp0045s0021, Kaladp0030s0072, Kaladp0067s0155
